MapMan bin: Protein homeostasis > proteolysis > metallopeptidase activities > aminopeptidase activities > M24-class methionyl aminopeptidase (MAP1)
Species: Musa acuminata
Database: MapMan bin assignment (PLAZA 5.0)
Identifier: 19.4.5.6.1
Parent bin: Protein homeostasis > proteolysis > metallopeptidase activities > aminopeptidase activities

Genes assigned to this bin (5):
Ma02_g04410, Ma02_g04970, Ma08_g11380, Ma10_g25000, Ma11_g03570
